Membrane Metabolism in Algibacter aquaticus SK 16
Subsystem of EMBL GEMs Algibacter aquaticus SK 16, a genome-scale metabolic model of Algibacter aquaticus SK 16. It holds 10 reactions and 1 gene.
The model file names no subsystems; reactions are grouped by the subsystem or pathway that their identifiers have in BiGG, VMH, KEGG or MetaCyc, so a group may be only a fragment of its pathway.

1. FASm220
   3 H+ + (S)-Methylmalonyl-CoA + 2 NADPH + Arachidic acid => CO2 + CoA + H2O + 2 NADP+ + Methyl behenic acid  (cytosol)
   Genes: WP_069828788.1

2. FASm240
   3 H+ + (S)-Methylmalonyl-CoA + 2 NADPH + Methyl behenic acid => CO2 + CoA + H2O + 2 NADP+ + Dimethyl lignoceric acid  (cytosol)
   Genes: WP_069828788.1

3. FASm260
   3 H+ + (S)-Methylmalonyl-CoA + 2 NADPH + Dimethyl lignoceric acid => CO2 + CoA + H2O + 2 NADP+ + Tri-methyl hexacosanoate  (cytosol)
   Genes: WP_069828788.1

4. FASm280
   3 H+ + (S)-Methylmalonyl-CoA + 2 NADPH + Tri-methyl hexacosanoate => CO2 + CoA + H2O + 2 NADP+ + Tetra-methyl octacosanoate  (cytosol)
   Genes: WP_069828788.1

5. PDIMAS
   2 H+ + 2 Tetra-methyl octacosanoate + Phthiocerol A => 2 H2O + Phthiocerol dimycocerosate A (Mtb)  (cytosol)

6. GGLUCT2
   5 L Glutamyl L alanine => L-Alanine + 5-Oxoproline  (cytosol)

7. PREPTHS
   14 H+ + 2 Malonyl-CoA + 2 (S)-Methylmalonyl-CoA + 10 NADPH + Eicosanoyl-ACP (n-C20:0) => 2 CO2 + 4 CoA + 5 H2O + 10 NADP+ + Phthiocerol precursor bound ACP  (cytosol)

8. PREPHACPH
   H2O + Phthiocerol precursor bound ACP => Acyl carrier protein + H+ + Phthiocerol precursor  (cytosol)

9. PHTHDLS
   H+ + Phthiocerol precursor => CO2 + Phthiodolone  (cytosol)

10. PHTHS
   S-Adenosyl-L-methionine + NADPH + Phthiodolone => S-Adenosyl-L-homocysteine + NADP+ + Phthiocerol A  (cytosol)